MapMan bin: Lipid metabolism > phytosterol biosynthesis > plant sterol pathway > sterol C-24 methyltransferase
Species: Actinidia chinensis
Database: MapMan bin assignment (PLAZA 5.0)
Identifier: 5.5.1.1
Parent bin: Lipid metabolism > phytosterol biosynthesis > plant sterol pathway

Genes assigned to this bin (5):
Actinidia15463, Actinidia18035, Actinidia19407, Actinidia20531, Actinidia21543
